L-cysteine biosynthesis in Stakelama sediminis

Class: Amino-acid biosynthesis. Proteins placed by automatic annotation (unreviewed entries).

Sub-pathway: L-cysteine from L-serine
Step 2 of 2: cysteine synthase (EC 2.5.1.47). Genes: FHR23_001581 (A0A840YYB1)
  O-acetyl-L-serine + hydrogen sulfide = L-cysteine + acetate [RHEA:14829]
